A KEGG organism pathway
Organism: Sphingorhabdus lutea (Prokaryotes > Bacteria > Alphaproteobacteria > Sphingorhabdus)
Projected from a reference pathway through KEGG orthologs, so not all of it need apply to this organism.

## Genes
* LPB140_04600: serine acetyltransferase [K00640; EC 2.3.1.30]

The pathway described above: Exopolysaccharide biosynthesis - Sphingorhabdus lutea
KEGG pathway sphl00543
Class: Metabolism > Glycan biosynthesis and metabolism

Extracellular polysaccharides or exopolysaccharides (EPS) are diverse macromolecules synthesized by microorganisms and secreted into the surrounding environment. Major parts of biofilms for bacterial communities are formed by exopolysaccharides, such as colonic acid, alginate, Psl polysaccharide, poly-N-acetyl-glucosamine and vibrio polysaccharide. Other examples of EPSs include amylovoran and stewartan in plant-pathogenic bacteria, as well as industrially used xanthan.
